Organism: Actinokineospora alba. Proteins placed by automatic annotation (unreviewed entries).

Member: UDP-N-acetylglucosamine diphosphorylase (EC 2.7.7.23); glucosamine-1-phosphate N-acetyltransferase (EC 2.3.1.157). Genes: glmU (SAMN05192558_108205, A0A1H0S148)
  N-acetyl-alpha-D-glucosamine 1-phosphate + UTP + H(+) = UDP-N-acetyl-alpha-D-glucosamine + diphosphate [RHEA:13509]
  alpha-D-glucosamine 1-phosphate + acetyl-CoA = N-acetyl-alpha-D-glucosamine 1-phosphate + CoA + H(+) [RHEA:13725]

Pathway: LPS lipid A biosynthesis (bacterial outer membrane biogenesis) in Actinokineospora alba.
